Glycine biosynthesis in Streptococcus bovimastitidis

Class: Amino-acid biosynthesis. Proteins placed by automatic annotation (unreviewed entries).

Sub-pathway: glycine from L-serine
Step 1 of 1: glycine hydroxymethyltransferase (EC 2.1.2.1). Genes: glyA (A9Q68_02890, A0A1L8MP26)
  (6R)-5,10-methylene-5,6,7,8-tetrahydrofolate + glycine + H2O = (6S)-5,6,7,8-tetrahydrofolate + L-serine [RHEA:15481]
